Pathway: Other types of O-glycan biosynthesis - Piliocolobus tephrosceles (Ugandan red Colobus)
KEGG pathway pteh00514
Organism: Piliocolobus tephrosceles (Ugandan red Colobus) (Eukaryotes > Animals > Mammals > Primates)
The steps and any description are KEGG's general ones. This genome's genes are matched to them by orthology.
Class: Metabolism > Glycan biosynthesis and metabolism

O-linked glycosylation is the attachment of monosaccharides to the hydroxyl groups of amino acids, mostly serine and threonine, and is found in eukaryotes, archaea and bacteria. O-glycans exhibit diverse types of modifications where the innermost monosaccharide is N-acetylgalactosamine (map00512), mannose in mammals (map00515), and others (this map) including N-acetylglucosamine, fucose, glucose, galactose, mannose in yeast and arabinose in plants.

Reactions
- UDP-alpha-D-galactose + Procollagen 5-hydroxy-L-lysine <=> UDP + 5-(D-Galactosyloxy)-L-lysine-procollagen (R03380, EC 2.4.1.50). Catalysed by collagen beta-1,O-galactosyltransferase: COLGALT2 (111536942), COLGALT1 (111554305); lysyl hydroxylase/galactosyltransferase/glucosyltransferase: PLOD3 (111527915).
- UDP-glucose + 5-(D-Galactosyloxy)-L-lysine-procollagen <=> UDP + 1,2-D-Glucosyl-5-D-(galactosyloxy)-L-lysine-procollagen (R04491, EC 2.4.1.66). Catalysed by lysyl hydroxylase/galactosyltransferase/glucosyltransferase: PLOD3.
- UDP-N-acetyl-D-galactosamine + [Protein]-L-serine <=> UDP + Tn antigen (R05907, EC 2.4.1.41). Catalysed by polypeptide N-acetylgalactosaminyltransferase: GALNT3 (111523498), GALNT2 (111526195), GALNT9 (111529842), GALNT12 (111536497), GALNT15 (111539498), GALNT1 (111539719), GALNT6 (111541988), GALNT14 (111546034), GALNT5 (111546181), GALNT13 (111546182), GALNT17 (111547032), POC1B (111549086), GALNT11 (111551435), GALNTL5 (111551503), GALNTL6 (111552060), GALNT10 (111552707), GALNT7 (111553925), GALNT16 (111554553), GALNT18 (111555056), GALNT8 (111555912).
- UDP-D-galactose + Tn antigen <=> UDP + Thomsen-Friedenreich antigen (R05908, EC 2.4.1.122). Catalysed by glycoprotein-N-acetylgalactosamine 3-beta-galactosyltransferase: C1GALT1 (111551061); C1GALT1-specific chaperone 1: C1GALT1C1L (111528860), C1GALT1C1 (111535921).
- Dolichyl phosphate D-mannose + [Protein]-L-serine <=> Dolichyl phosphate + G13027 (R07620, EC 2.4.1.109). Catalysed by dolichyl-phosphate-mannose-protein mannosyltransferase: POMT2 (111521459), 111545824.
- UDP-D-xylose + G13051 <=> UDP + G03532 (R09290, EC 2.4.2.42). Catalysed by UDP-D-xylose:beta-D-glucoside alpha-1,3-D-xylosyltransferase: GXYLT1 (111520227), GXYLT2 (111533048).
- GDP-L-fucose + [Protein]-L-serine <=> GDP + G13052 (R09295, EC 2.4.1.221). Catalysed by peptide-O-fucosyltransferase: POFUT2 (111527930), POFUT1 (111548136).
- UDP-N-acetyl-D-glucosamine + G13052 <=> UDP + G13053 (R09296, EC 2.4.1.222). Catalysed by fringe: LFNG (111523718), RFNG (111527644), MFNG (111549040).
- CMP-N-acetylneuraminate + G13054 <=> CMP + G05914 (R09297, EC 2.4.3.6). Catalysed by N-acetyllactosaminide alpha-2,3-sialyltransferase (sialyltransferase 6): ST3GAL3 (111548733).
- CMP-N-acetylneuraminate + G13054 <=> CMP + G10982 (R09298, EC 2.4.3.1). Catalysed by beta-galactoside alpha-2,6-sialyltransferase (sialyltransferase 1): ST6GAL1 (111544264); beta-galactoside alpha-2,6-sialyltransferase (sialyltransferase 2): ST6GAL2 (111542246).
- UDP-D-galactose + G13053 <=> UDP + G13054 (R09299, EC 2.4.1.-). Catalysed by beta-1,4-galactosyltransferase 1: B4GALT1 (111529202); beta-1,4-galactosyltransferase 2: B4GALT2 (111548740); beta-1,4-galactosyltransferase 3: B4GALT3 (111543897).
- UDP-N-acetyl-D-glucosamine + [Protein]-L-serine <=> UDP + G12573 (R09304, EC 2.4.1.255). Catalysed by protein O-GlcNAc transferase: OGT (111535675); EGF domain-specific O-GlcNAc transferase: EOGT (111533476).
- UDP-D-glucose + [Protein]-L-serine <=> UDP + G13051 (R09315, EC 2.4.1.376). Catalysed by EGF-domain serine glucosyl/xylosyltransferase: POGLUT1 (111543775).
- UDP-D-glucose + G13052 <=> UDP + G10981 (R09316, EC 2.4.1.-). Catalysed by UDP-glucose:O-linked fucose beta-1,3-glucosyltransferase: B3GLCT (111540469).
- UDP-D-xylose + G03532 <=> UDP + G10913 (R12637, EC 2.4.2.62). Catalysed by xylosyl alpha-1,3-xylosyltransferase: XXYLT1 (111544311).

Other genes on the map
- POFUT3 (111544146): alpha-(1,3)-fucosyltransferase 10 [K09669; EC 2.4.1.221]
- POFUT4 (111537847): alpha-(1,3)-fucosyltransferase 11 isoform X1 [K11257; EC 2.4.1.221]
